Pathway: Lysine biosynthesis - Methanosphaera stadtmanae
KEGG pathway mst00300
Organism: Methanosphaera stadtmanae (Prokaryotes > Archaea > Methanobacteriota > Methanosphaera)
Projected from a reference pathway through KEGG orthologs, so not all of it need apply to this organism.
Class: Metabolism > Amino acid metabolism

Lysine biosynthesis, DAP aminotransferase pathway, aspartate => lysine (module M00527, complete in this genome)
Step 1: L-Aspartate => 4-Phospho-L-aspartate. ATP + L-Aspartate <=> ADP + 4-Phospho-L-aspartate (R00480, EC 2.7.2.4). Catalysed by aspartate kinase: Msp_0107.
Step 2: 4-Phospho-L-aspartate => L-Aspartate 4-semialdehyde. L-Aspartate 4-semialdehyde + Orthophosphate + NADP+ <=> 4-Phospho-L-aspartate + NADPH + H+ (R02291, EC 1.2.1.11). Catalysed by aspartate-semialdehyde dehydrogenase: asd (Msp_0110).
Step 3: L-Aspartate 4-semialdehyde => (2S,4S)-4-Hydroxy-2,3,4,5-tetrahydrodipicolinate. L-Aspartate 4-semialdehyde + Pyruvate <=> (2S,4S)-4-Hydroxy-2,3,4,5-tetrahydrodipicolinate + H2O (R10147, EC 4.3.3.7). Catalysed by 4-hydroxy-tetrahydrodipicolinate synthase: dapA (Msp_0108).
Step 4: (2S,4S)-4-Hydroxy-2,3,4,5-tetrahydrodipicolinate => 2,3,4,5-Tetrahydrodipicolinate. 2,3,4,5-Tetrahydrodipicolinate + NAD+ + H2O <=> (2S,4S)-4-Hydroxy-2,3,4,5-tetrahydrodipicolinate + NADH + H+ (R04198, EC 1.17.1.8). Catalysed by 4-hydroxy-tetrahydrodipicolinate reductase: dapB (Msp_0109). Alternatively: 2,3,4,5-Tetrahydrodipicolinate + NADP+ + H2O <=> (2S,4S)-4-Hydroxy-2,3,4,5-tetrahydrodipicolinate + NADPH + H+ (R04199, EC 1.17.1.8). Catalysed by 4-hydroxy-tetrahydrodipicolinate reductase: dapB.
Step 5: 2,3,4,5-Tetrahydrodipicolinate <=> LL-2,6-Diaminoheptanedioate. LL-2,6-Diaminoheptanedioate + 2-Oxoglutarate <=> 2,3,4,5-Tetrahydrodipicolinate + L-Glutamate + H2O (R07613, EC 2.6.1.83). Catalysed by LL-diaminopimelate aminotransferase: Msp_0924.
Step 6: LL-2,6-Diaminoheptanedioate <=> meso-2,6-Diaminoheptanedioate (R02735, EC 5.1.1.7). Catalysed by diaminopimelate epimerase: dapF (Msp_1579).
Step 7: meso-2,6-Diaminoheptanedioate => L-Lysine. meso-2,6-Diaminoheptanedioate <=> L-Lysine + CO2 (R00451, EC 4.1.1.20). Catalysed by diaminopimelate decarboxylase: lysA (Msp_1578).

Further reactions
* 2-Oxoglutarate + Acetyl-CoA => (R)-2-Hydroxybutane-1,2,4-tricarboxylate. Acetyl-CoA + H2O + 2-Oxoglutarate <=> (R)-2-Hydroxybutane-1,2,4-tricarboxylate + CoA (R00271, EC 2.3.3.14). Catalysed by methanogen homocitrate synthase: leuA2 (Msp_1099).
* (R)-2-Hydroxybutane-1,2,4-tricarboxylate <=> (Z)-But-1-ene-1,2,4-tricarboxylate. (R)-2-Hydroxybutane-1,2,4-tricarboxylate <=> (Z)-But-1-ene-1,2,4-tricarboxylate + H2O (R03444, EC 4.2.1.114). Catalysed by methanogen homoaconitase large subunit: leuC2 (Msp_1100); methanogen homoaconitase small subunit: leuD2 (Msp_0374).
* (Z)-But-1-ene-1,2,4-tricarboxylate <=> Homoisocitrate. Homoisocitrate <=> (Z)-But-1-ene-1,2,4-tricarboxylate + H2O (R04371, EC 4.2.1.114). Catalysed by methanogen homoaconitase large subunit: leuC2; methanogen homoaconitase small subunit: leuD2.
* Homoisocitrate <=> 2-Oxoadipate. Homoisocitrate + NAD+ <=> 2-Oxoadipate + CO2 + NADH + H+ (R01934, EC 1.1.1.87). Catalysed by methanogen homoisocitrate dehydrogenase: Msp_0674.
* N-Succinyl-2-L-amino-6-oxoheptanedioate <=> N-Succinyl-LL-2,6-diaminoheptanedioate. N-Succinyl-LL-2,6-diaminoheptanedioate + 2-Oxoglutarate <=> N-Succinyl-2-L-amino-6-oxoheptanedioate + L-Glutamate (R04475, EC 2.6.1.17). Catalysed by acetylornithine/N-succinyldiaminopimelate aminotransferase: argD (Msp_0037).
* meso-2,6-Diaminoheptanedioate => UDP-N-acetylmuramoyl-L-alanyl-gamma-D-glutamyl-meso-2,6-diaminopimelate. ATP + UDP-N-acetylmuramoyl-L-alanyl-D-glutamate + meso-2,6-Diaminoheptanedioate <=> ADP + Orthophosphate + UDP-N-acetylmuramoyl-L-alanyl-gamma-D-glutamyl-meso-2,6-diaminopimelate (R02788, EC 6.3.2.13). Catalysed by UDP-N-acetylmuramoyl-L-alanyl-D-glutamate--2,6-diaminopimelate ligase: Msp_1213.
* L-Homoserine <=> L-Aspartate 4-semialdehyde. L-Homoserine + NAD+ <=> L-Aspartate 4-semialdehyde + NADH + H+ (R01773, EC 1.1.1.3). Catalysed by homoserine dehydrogenase: Msp_0487.
* L-Homoserine <=> L-Aspartate 4-semialdehyde. L-Homoserine + NADP+ <=> L-Aspartate 4-semialdehyde + NADPH + H+ (R01775, EC 1.1.1.3). Catalysed by homoserine dehydrogenase: Msp_0487.

Compounds on the reference map, across all species
Acetyl-CoA; 2-Oxoglutarate; L-Lysine; L-Aspartate; L-Homoserine; 2-Oxoadipate; L-Aspartate 4-semialdehyde; N6-(L-1,3-Dicarboxypropyl)-L-lysine; LL-2,6-Diaminoheptanedioate; meso-2,6-Diaminoheptanedioate; L-2-Aminoadipate; (R)-2-Hydroxybutane-1,2,4-tricarboxylate; 4-Phospho-L-aspartate; L-2-Amino-6-oxoheptanedioate; 2,3,4,5-Tetrahydrodipicolinate; (Z)-But-1-ene-1,2,4-tricarboxylate; L-2-Aminoadipate 6-semialdehyde; N6-Acetyl-LL-2,6-diaminoheptanedioate; N-Succinyl-LL-2,6-diaminoheptanedioate; N-Succinyl-2-L-amino-6-oxoheptanedioate; UDP-N-acetylmuramoyl-L-alanyl-gamma-D-glutamyl-meso-2,6-diaminopimelate; UDP-N-acetylmuramoyl-L-alanyl-D-glutamyl-6-carboxy-L-lysyl-D-alanyl-D-alanine; alpha-Aminoadipoyl-S-acyl enzyme; N-Acetyl-L-2-amino-6-oxopimelate; L-2-Aminoadipate adenylate; Homoisocitrate; L-Pyrrolysine; LysW-gamma-L-alpha-aminoadipate; LysW-gamma-L-alpha-aminoadipyl 6-phosphate; LysW-gamma-L-alpha-aminoadipate 6-semialdehyde; LysW-gamma-L-lysine; (2S,4S)-4-Hydroxy-2,3,4,5-tetrahydrodipicolinate; (2R,3R)-3-Methylornithine; (2R,3R)-3-Methylornithinyl-N6-lysine; (2R,3R)-3-Methylglutamyl-5-semialdehyde-N6-lysine

Modules complete in this genome
* Lysine biosynthesis, DAP aminotransferase pathway, aspartate => lysine (M00527)
* 2-Oxocarboxylic acid chain extension, 2-oxoglutarate => 2-oxoadipate => 2-oxopimelate => 2-oxosuberate (M00608)

Related pathways
* Glycolysis / Gluconeogenesis; Citrate cycle (TCA cycle); Alanine, aspartate and glutamate metabolism; Glycine, serine and threonine metabolism; Lysine degradation; Pyruvate metabolism
